Methionine and cysteine metabolism in Enterobacter cloacae GGT036
Subsystem of AGORA2 Enterobacter cloacae GGT036, a genome-scale metabolic model of Enterobacter cloacae GGT036, version 2.01. It holds 26 reactions and 22 genes.

1. 2-Hydroxy-3-keto-5-methylthiopentenyl-1-phosphate isomerase (HKMPPI), EC 5.3.2.5
   2-Hydroxy-3-keto-5-methylthiopentenyl-1-phosphate → 2,3-diketo-5-methylthio-1-phosphopentane  (cytosol)
   Genes: Enterobacter_cloacae_GGT036__.RAST.CDS.1202
   MetaNetX MNXR20759

2. Acireductone Synthase (Homo Sapiens) (DKMPPD3)
   2,3-diketo-5-methylthio-1-phosphopentane + H2O → 1,2-Dihydroxy-5-(Methylthio)Pent-1-En-3-One + H+ + phosphate  (cytosol)
   Genes: Enterobacter_cloacae_GGT036__.RAST.CDS.1202
   MetaNetX MNXR71471

3. Acireductone Dixoygenase 1 (Homo Sapiens) (DKMPPD2)
   1,2-Dihydroxy-5-(Methylthio)Pent-1-En-3-One + O2 → 2-keto-4-methylthiobutyrate + Formate + H+  (cytosol)
   Genes: Enterobacter_cloacae_GGT036__.RAST.CDS.1201
   MetaNetX MNXR81721

4. 2-keto-4-methylthiobutyrate transamination (UNK3), EC 2.6.1.5, 2.6.1.57
   2-keto-4-methylthiobutyrate + L-glutamate → 2-Oxoglutarate + L-methionine  (cytosol)
   Genes: Enterobacter_cloacae_GGT036__.RAST.CDS.1204
   KEGG R07396; MetaNetX MNXR95923

5. Methionine Adenosyltransferase (METAT), EC 2.5.1.6
   ATP + H2O + L-methionine → S-Adenosyl-L-methionine + phosphate + Diphosphate  (cytosol)
   Genes: Enterobacter_cloacae_GGT036__.RAST.CDS.3755
   Rhea 21083; KEGG R00177; MetaNetX MNXR101407

6. Methyltransferase (5MTHCYST), EC 2.1.1.-
   5 Methyltetrahydropteroyltri L glutamate + S-Adenosyl-L-homocysteine + H+ ⇌ S-Adenosyl-L-methionine + Tetrahydropteroyltri L glutamate  (cytosol)
   Genes: Enterobacter_cloacae_GGT036__.RAST.CDS.2098 or Enterobacter_cloacae_GGT036__.RAST.CDS.4367
   MetaNetX MNXR29256

7. homocysteine S-methyltransferase (HCYSMT), EC 2.1.1.10
   S-Adenosyl-L-methionine + L-homocysteine → S-Adenosyl-L-homocysteine + H+ + L-methionine  (cytosol)
   Genes: Enterobacter_cloacae_GGT036__.RAST.CDS.934
   MetaNetX MNXR2929

8. S-adenosylhomocysteine nucleosidase reversible (AHCYSNS_r), EC 3.2.2.9
   S-Adenosyl-L-homocysteine + H2O ⇌ Adenine + S-Ribosyl-L-homocysteine  (cytosol)
   Genes: Enterobacter_cloacae_GGT036__.RAST.CDS.806 and Enterobacter_cloacae_GGT036__.RAST.CDS.806
   MetaNetX MNXR579

9. S-ribosylhomocysteine cleavage enzyme (RHCCE), EC 4.4.1.21
   S-Ribosyl-L-homocysteine → 4,5-dihydroxy-2,3-pentanedione + L-homocysteine  (cytosol)
   Genes: Enterobacter_cloacae_GGT036__.RAST.CDS.3539
   MetaNetX MNXR4623

10. Cystathionine Beta-Synthase (CYSTS), EC 4.2.1.22
   L-homocysteine + L-serine → L-cystathionine + H2O  (cytosol)
   Genes: Enterobacter_cloacae_GGT036__.RAST.CDS.1865
   Rhea 10115; KEGG R01290; MetaNetX MNXR97019

11. Cystathionine G-Lyase (CYSTGL), EC 4.4.1.1
   L-cystathionine + H2O → 2-Oxobutanoate + L-cysteine + Ammonium  (cytosol)
   Genes: Enterobacter_cloacae_GGT036__.RAST.CDS.1864
   Rhea 14008; KEGG R01001; MetaNetX MNXR97012

12. O-succinylhomoserine lyase (elimination), reversible (SHSL4r), EC 4.2.99.9
   H2O + O-Succinyl-L-homoserine ⇌ 2-Oxobutanoate + H+ + Ammonium + Succinate  (cytosol)
   Genes: Enterobacter_cloacae_GGT036__.RAST.CDS.4437
   MetaNetX MNXR84197

13. O-succinylhomoserine lyase reversible (SHSL1r), EC 4.2.99.9
   L-cysteine + O-Succinyl-L-homoserine ⇌ L-cystathionine + H+ + Succinate  (cytosol)
   Genes: Enterobacter_cloacae_GGT036__.RAST.CDS.4437
   MetaNetX MNXR15065

14. cystathionine b-lyase (CYSTL), EC 4.4.1.8
   L-cystathionine + H2O → L-homocysteine + Ammonium + Pyruvate  (cytosol)
   Genes: Enterobacter_cloacae_GGT036__.RAST.CDS.3812
   MetaNetX MNXR93712

15. Homocysteine Methyltransferase (HCYSMT2), EC 2.1.1.10
   L-homocysteine + S-Methyl-L-methionine → H+ + 2 L-methionine  (cytosol)
   Genes: Enterobacter_cloacae_GGT036__.RAST.CDS.934
   MetaNetX MNXR2930

16. L-methionine-S-oxide reductase, reversible (METSOXR1r), EC 1.8.4.13, 1.8.4.14
   L-Methionine Sulfoxide + Reduced thioredoxin ⇌ H2O + L-methionine + Oxidized thioredoxin  (cytosol)
   Genes: Enterobacter_cloacae_GGT036__.RAST.CDS.462
   MetaNetX MNXR83306

17. 5-MethyltetrahydrofolateL-homocysteine S-methyltransferase (METSr), EC 2.1.1.13
   5-Methyltetrahydrofolate + L-homocysteine ⇌ H+ + L-methionine + 5,6,7,8-Tetrahydrofolate  (cytosol)
   Genes: Enterobacter_cloacae_GGT036__.RAST.CDS.268
   MetaNetX MNXR3495

18. cysteine synthase (Thiosulfate) (CYSS3r), EC 2.5.1.47
   O-Acetyl-L-serine + Reduced thioredoxin + thiosulfate(2-) ⇌ Acetate + L-cysteine + H+ + Sulfite + Oxidized thioredoxin  (cytosol)
   Genes: Enterobacter_cloacae_GGT036__.RAST.CDS.3290
   MetaNetX MNXR82091

19. Cysteine Desulfhydrase (CYSDS), EC 4.4.1.1
   L-cysteine + H2O → Hydrogen sulfide + Ammonium + Pyruvate  (cytosol)
   Genes: Enterobacter_cloacae_GGT036__.RAST.CDS.1864 or Enterobacter_cloacae_GGT036__.RAST.CDS.3812
   MetaNetX MNXR82085

20. cysteine synthase (CYSS), EC 2.5.1.47
   O-Acetyl-L-serine + Hydrogen sulfide → Acetate + L-cysteine + H+  (cytosol)
   Genes: Enterobacter_cloacae_GGT036__.RAST.CDS.3290 or Enterobacter_cloacae_GGT036__.RAST.CDS.3295
   MetaNetX MNXR30965

21. O-Acetyl-L-homoserine succinate-lyase (adding cysteine) (METB1), EC 2.5.1.48
   O-Acetyl-L-homoserine + L-cysteine → Acetate + L-cystathionine + H+  (cytosol)
   Genes: Enterobacter_cloacae_GGT036__.RAST.CDS.4437
   MetaNetX MNXR79604

22. 5 methyltetrahydropteroyltriglutamate homocysteine S methyltransferase (MTHPTGHM), EC 2.1.1.14
   5 Methyltetrahydropteroyltri L glutamate + L-homocysteine → L-methionine + Tetrahydropteroyltri L glutamate  (cytosol)
   Genes: Enterobacter_cloacae_GGT036__.RAST.CDS.4367 or Enterobacter_cloacae_GGT036__.RAST.CDS.2098
   MetaNetX MNXR7613

23. homoserine O-succinyltransferase (HSST), EC 2.3.1.46
   L-homoserine + Succinyl-CoA → CoA + O-Succinyl-L-homoserine  (cytosol)
   Genes: Enterobacter_cloacae_GGT036__.RAST.CDS.263
   MetaNetX MNXR3051

24. RE3009C
   Phosphoadenosine phosphosulfate + Reduced thioredoxin → 2 H+ + adenosine 3,5-bismonophosphate(4-) + Sulfite + Oxidized thioredoxin  (cytosol)
   Genes: Enterobacter_cloacae_GGT036__.RAST.CDS.3613 and unknown gene
   MetaNetX MNXR83571

25. Serine acetyltransferase (EC 2.3.1.30) (SERATi)
   Acetyl-CoA + L-serine → O-Acetyl-L-serine + CoA  (cytosol)
   Genes: Enterobacter_cloacae_GGT036__.RAST.CDS.157
   MetaNetX MNXR4808

26. L-Serine Ammonia-Lyase Ec:4.3.1.17 (r0060)
   L-serine → Ammonium + Pyruvate  (cytosol)
   Genes: (Enterobacter_cloacae_GGT036__.RAST.CDS.3639 or Enterobacter_cloacae_GGT036__.RAST.CDS.2734) and (Enterobacter_cloacae_GGT036__.RAST.CDS.2734 or Enterobacter_cloacae_GGT036__.RAST.CDS.3639)
   MetaNetX MNXR84190